Organism: Rhodococcus koreensis. Proteins placed by automatic annotation (unreviewed entries).

Sub-pathway: IMP from 5-formamido-1-(5-phospho-D-ribosyl)imidazole-4-carboxamide
Step 1 of 1: IMP cyclohydrolase (EC 3.5.4.10); phosphoribosylaminoimidazolecarboxamide formyltransferase (EC 2.1.2.3). Genes: purH (SAMN04490239_3309, A0A1H4QQM7)
  IMP + H2O = 5-formamido-1-(5-phospho-D-ribosyl)imidazole-4-carboxamide [RHEA:18445]
  (6R)-10-formyltetrahydrofolate + 5-amino-1-(5-phospho-beta-D-ribosyl)imidazole-4-carboxamide = 5-formamido-1-(5-phospho-D-ribosyl)imidazole-4-carboxamide + (6S)-5,6,7,8-tetrahydrofolate [RHEA:22192]

Sub-pathway: N(1)-(5-phospho-D-ribosyl)glycinamide from 5-phospho-alpha-D-ribose 1-diphosphate
Step 1 of 2: amidophosphoribosyltransferase (EC 2.4.2.14). Genes: purF (SAMN04490239_4116, A0A1H4SJM0)
  5-phospho-beta-D-ribosylamine + L-glutamate + diphosphate = 5-phospho-alpha-D-ribose 1-diphosphate + L-glutamine + H2O [RHEA:14905]
Step 2 of 2: phosphoribosylamine--glycine ligase (EC 6.3.4.13). Genes: purD (SAMN04490239_4193, A0A1H4SQV9)
  5-phospho-beta-D-ribosylamine + glycine + ATP = N(1)-(5-phospho-beta-D-ribosyl)glycinamide + ADP + phosphate + H(+) [RHEA:17453]

Sub-pathway: N(2)-formyl-N(1)-(5-phospho-D-ribosyl)glycinamide from N(1)-(5-phospho-D-ribosyl)glycinamide (10-formyl THF route)
Step 1 of 1: phosphoribosylglycinamide formyltransferase 1 (EC 2.1.2.2). Genes: purN (SAMN04490239_3310, A0A1H4QQX0)
  N(1)-(5-phospho-beta-D-ribosyl)glycinamide + (6R)-10-formyltetrahydrofolate = N(2)-formyl-N(1)-(5-phospho-beta-D-ribosyl)glycinamide + (6S)-5,6,7,8-tetrahydrofolate + H(+) [RHEA:15053]

Sub-pathway: N(2)-formyl-N(1)-(5-phospho-D-ribosyl)glycinamide from N(1)-(5-phospho-D-ribosyl)glycinamide (formate route)
Step 1 of 1: phosphoribosylglycinamide formyltransferase 2 (EC 6.3.1.21). Genes: purT (SAMN04490239_7156, A0A1H4YJC4)
  N(1)-(5-phospho-beta-D-ribosyl)glycinamide + formate + ATP = N(2)-formyl-N(1)-(5-phospho-beta-D-ribosyl)glycinamide + ADP + phosphate + H(+) [RHEA:24829]

Sub-pathway: 5-amino-1-(5-phospho-D-ribosyl)imidazole from N(2)-formyl-N(1)-(5-phospho-D-ribosyl)glycinamide
Step 1 of 2: phosphoribosylformylglycinamidine synthase (EC 6.3.5.3). Genes: purL (SAMN04490239_4120, A0A1H4SJW6), purS (SAMN04490239_4128, A0A1H4SKH3)
  N(2)-formyl-N(1)-(5-phospho-beta-D-ribosyl)glycinamide + L-glutamine + ATP + H2O = 2-formamido-N(1)-(5-O-phospho-beta-D-ribosyl)acetamidine + L-glutamate + ADP + phosphate + H(+) [RHEA:17129]
Step 1 of 2: phosphoribosylformylglycinamidine synthase (EC 6.3.5.3); glutaminase (EC 3.5.1.2). Genes: purQ (SAMN04490239_4127, A0A1H4SKE8)
  N(2)-formyl-N(1)-(5-phospho-beta-D-ribosyl)glycinamide + L-glutamine + ATP + H2O = 2-formamido-N(1)-(5-O-phospho-beta-D-ribosyl)acetamidine + L-glutamate + ADP + phosphate + H(+) [RHEA:17129]
  L-glutamine + H2O = L-glutamate + NH4(+) [RHEA:15889]
Step 2 of 2: phosphoribosylformylglycinamidine cyclo-ligase (EC 6.3.3.1). Genes: purM (SAMN04490239_4115, A0A1H4SJT8)
  2-formamido-N(1)-(5-O-phospho-beta-D-ribosyl)acetamidine + ATP = 5-amino-1-(5-phospho-beta-D-ribosyl)imidazole + ADP + phosphate + H(+) [RHEA:23032]

Sub-pathway: 5-amino-1-(5-phospho-D-ribosyl)imidazole-4-carboxylate from 5-amino-1-(5-phospho-D-ribosyl)imidazole (N5-CAIR route)
Step 1 of 2: 5-(carboxyamino)imidazole ribonucleotide synthase (EC 6.3.4.18). Genes: purK (SAMN04490239_2558, A0A1H4P374)
  5-amino-1-(5-phospho-beta-D-ribosyl)imidazole + hydrogencarbonate + ATP = 5-carboxyamino-1-(5-phospho-D-ribosyl)imidazole + ADP + phosphate + 2 H(+) [RHEA:19317]
Step 2 of 2: 5-(carboxyamino)imidazole ribonucleotide mutase (EC 5.4.99.18). Genes: purE (SAMN04490239_2557, A0A1H4P344)
  5-carboxyamino-1-(5-phospho-D-ribosyl)imidazole + H(+) = 5-amino-1-(5-phospho-D-ribosyl)imidazole-4-carboxylate [RHEA:13193]

Sub-pathway: 5-amino-1-(5-phospho-D-ribosyl)imidazole-4-carboxamide from 5-amino-1-(5-phospho-D-ribosyl)imidazole-4-carboxylate
Step 1 of 2: phosphoribosylaminoimidazolesuccinocarboxamide synthase (EC 6.3.2.6). Genes: purC (SAMN04490239_4157, A0A1H4SN89)
  5-amino-1-(5-phospho-D-ribosyl)imidazole-4-carboxylate + L-aspartate + ATP = (2S)-2-[5-amino-1-(5-phospho-beta-D-ribosyl)imidazole-4-carboxamido]succinate + ADP + phosphate + 2 H(+) [RHEA:22628]
Step 2 of 2: adenylosuccinate lyase (EC 4.3.2.2). Genes: SAMN04490239_4182 (A0A1H4SQ19)
  (2S)-2-[5-amino-1-(5-phospho-beta-D-ribosyl)imidazole-4-carboxamido]succinate = 5-amino-1-(5-phospho-beta-D-ribosyl)imidazole-4-carboxamide + fumarate [RHEA:23920]
  N(6)-(1,2-dicarboxyethyl)-AMP = fumarate + AMP [RHEA:16853]

Sub-pathway: formate from 10-formyl-5,6,7,8-tetrahydrofolate
Step 1 of 1: formyltetrahydrofolate deformylase (EC 3.5.1.10). Genes: purU (SAMN04490239_6096, A0A1H4WMZ4), purU (SAMN04490239_7372, A0A1H4Z086), purU (SAMN04490239_7650, A0A1H4ZH77)
  (6R)-10-formyltetrahydrofolate + H2O = (6S)-5,6,7,8-tetrahydrofolate + formate + H(+) [RHEA:19833]

Pathway: IMP biosynthesis via de novo pathway (purine metabolism) in Rhodococcus koreensis.
